Glutathione metabolism in Rugosibacter aromaticivorans

Class: Sulfur metabolism. Proteins placed by automatic annotation (unreviewed entries).

Member: glutathione gamma-glutamate hydrolase (EC 3.4.19.13); gamma-glutamyltransferase (EC 2.3.2.2). Genes: ggt (PG1C_06660, A0A0C5JLH3)
  glutathione + H2O = L-cysteinylglycine + L-glutamate [RHEA:28807]
  an S-substituted glutathione + H2O = an S-substituted L-cysteinylglycine + L-glutamate [RHEA:59468]
  an N-terminal (5-L-glutamyl)-[peptide] + an alpha-amino acid = 5-L-glutamyl amino acid + an N-terminal L-alpha-aminoacyl-[peptide] [RHEA:23904]
